# Multi-process regulation > G-protein-dependent signalling > G-protein coupled receptor (GPCR)

Organism: Oryza sativa Kitaake
Source: MapMan bin assignment (PLAZA 5.0)

Genes assigned to this bin (1):
- OsKitaake06g069900

Identifier: 27.9.1
Parent bin: Multi-process regulation > G-protein-dependent signalling
